Organism: Pseudalgibacter alginicilyticus HZ22, genome GCF_001310225.1 (Bacteroidota); 11 of 11 orthologous groups of one pathway present.

- PrsA, Phosphoribosylpyrophosphate synthetase (COG0462; EC 2.7.6.1): APS56_RS09615 (WP_054727563.1, 313 aa)
  D-ribose 5-phosphate + ATP = 5-phospho-alpha-D-ribose 1-diphosphate + AMP + H(+)
- HisG, ATP phosphoribosyltransferase (COG0040; EC 2.4.2.17): APS56_RS01950 (WP_054724272.1, 285 aa)
  1-(5-phospho-beta-D-ribosyl)-ATP + diphosphate = 5-phospho-alpha-D-ribose 1-diphosphate + ATP
- HisI2, Phosphoribosyl-ATP pyrophosphohydrolase (COG0140; EC 3.6.1.31): APS56_RS01915 (WP_054724258.1, 197 aa)
  1-(5-phospho-beta-D-ribosyl)-ATP + H2O = 1-(5-phospho-beta-D-ribosyl)-5'-AMP + diphosphate + H(+)
- HisI1, Phosphoribosyl-AMP cyclohydrolase (COG0139; EC 3.5.4.19): APS56_RS01915 (WP_054724258.1, 197 aa)
  1-(5-phospho-beta-D-ribosyl)-5'-AMP + H2O = 1-(5-phospho-beta-D-ribosyl)-5-[(5-phospho-beta-D-ribosylamino)methylideneamino]imidazole-4-carboxamide
- HisA, Phosphoribosylformimino-5-aminoimidazole carboxamide ribonucleotide (ProFAR) isomerase (COG0106; EC 5.3.1.16): APS56_RS01925 (WP_054724262.1, 244 aa)
  1-(5-phospho-beta-D-ribosyl)-5-[(5-phospho-beta-D-ribosylamino)methylideneamino]imidazole-4-carboxamide = 5-[(5-phospho-1-deoxy-D-ribulos-1-ylimino)methylamino]-1-(5-phospho-beta-D-ribosyl)imidazole-4-carboxamide
- HisF, Imidazole glycerol-phosphate, synthase subunit (COG0107; EC 4.3.2.10): APS56_RS01920 (WP_054724260.1, 251 aa)
  5-[(5-phospho-1-deoxy-D-ribulos-1-ylimino)methylamino]-1-(5-phospho-beta-D-ribosyl)imidazole-4-carboxamide + L-glutamine = D-erythro-1-(imidazol-4-yl)glycerol 3-phosphate + 5-amino-1-(5-phospho-beta-D-ribosyl)imidazole-4-carboxamide + L-glutamate + H(+)
- HisH, Imidazole glycerol-phosphate synthase, glutamine amidotransferase subunit (COG0118; EC 4.3.2.10): APS56_RS01930 (WP_054724264.1, 193 aa)
  5-[(5-phospho-1-deoxy-D-ribulos-1-ylimino)methylamino]-1-(5-phospho-beta-D-ribosyl)imidazole-4-carboxamide + L-glutamine = D-erythro-1-(imidazol-4-yl)glycerol 3-phosphate + 5-amino-1-(5-phospho-beta-D-ribosyl)imidazole-4-carboxamide + L-glutamate + H(+)
- HisB2, Imidazole glycerol-phosphate dehydratase (COG0131; EC 4.2.1.19): APS56_RS01935 (WP_054724266.1, 378 aa)
  D-erythro-1-(imidazol-4-yl)glycerol 3-phosphate = 3-(imidazol-4-yl)-2-oxopropyl phosphate + H2O
- HisB1/GmhB, Histidinol phosphatase, HAD superfamily (COG0241; EC 3.1.3.15): APS56_RS01935 (WP_054724266.1, 378 aa)
  L-histidinol phosphate + H2O = L-histidinol + phosphate
- HIS2, Histidinol phosphatase, PHP family (COG1387; EC 3.1.3.15): APS56_RS05110 (WP_054725531.1, 562 aa)
  L-histidinol phosphate + H2O = L-histidinol + phosphate
- HisD, Histidinol dehydrogenase (COG0141; EC 1.1.1.23): APS56_RS01945 (WP_054724270.1, 427 aa)
  L-histidinol + 2 NAD(+) + H2O = L-histidine + 2 NADH + 3 H(+)

Pathway or system: Histidine biosynthesis.
